# transport > misc;protein > targeting > secretory pathway > unspecified

Organism: Chlamydomonas reinhardtii
Source: MapMan bin assignment (MapMan 3, JGI v5.5)

Genes assigned to this bin (8):
CHLRE_16g683400v5, CHLRE_03g210961v5, CHLRE_02g101200v5, CHLRE_12g503950v5, CHLRE_03g171350v5, CHLRE_17g718100v5, CHLRE_12g522100v5, CHLRE_01g055465v5

Parent bin: transport > misc;protein > targeting > secretory pathway
